Organism: Mycoplasmopsis pulmonis NCTC10139, genome GCF_900660575.1 (Mycoplasmota); 3 of 7 orthologous groups of one pathway present.

- Dut2, Dimeric dUTPase (COG4508; EC 3.6.1.23): EXC36_RS02230 (WP_010925258.1, 162 aa)
- ThyA, Thymidylate synthase (COG0207; EC 2.1.1.45): EXC36_RS02655 (WP_129690345.1, 286 aa)
- Tmk, Thymidylate kinase (COG0125; EC 2.7.4.9): EXC36_RS00245 (WP_041364280.1, 221 aa)
Not found in this genome: NrdD (COG1328), Dcd (COG0717), Dut (COG0756), ThyX (COG1351)

Pathway or system: Thymidylate biosynthesis.
